Organism: Brassica napus
Source: MapMan bin assignment (PLAZA 5.0)

Genes assigned to this bin (6):
A01p20260, A03p50280, C01p25410, C07p48390, C07p48460, C07p48520

MapMan bin: Nucleotide metabolism > purines > catabolism > ureidoglycine aminohydrolase
Identifier: 6.1.5.9
Parent bin: Nucleotide metabolism > purines > catabolism
